Organism: Tellurirhabdus rosea U15T, genome GCF_026278345.1 (Bacteroidota); 5 of 5 orthologous groups of one pathway present.

- GcvP1, Glycine cleavage system protein P (pyridoxal-binding), N-terminal domain (COG0403; EC 1.4.4.2): ORG26_RS11255 (WP_266369185.1, 958 aa)
- GcvP2, Glycine cleavage system protein P (pyridoxal-binding), C-terminal domain (COG1003; EC 1.4.4.2): ORG26_RS11255 (WP_266369185.1, 958 aa)
- GcvT, Glycine cleavage system protein T (aminomethyltransferase) (COG0404; EC 2.1.2.10): ORG26_RS13360 (WP_266362525.1, 362 aa)
- GcvH, Glycine cleavage system protein H (lipoate-binding) (COG0509): ORG26_RS18945 (WP_266364562.1, 126 aa)
- Lpd, Dihydrolipoyl dehydrogenase (COG1249; EC 1.8.1.4): ORG26_RS07060 (WP_266367979.1, 466 aa), ORG26_RS11585 (WP_266369268.1, 466 aa)

Pathway or system: Glycine cleavage.
